A KEGG organism pathway
Organism: Dissulfurimicrobium hydrothermale (Prokaryotes > Bacteria > Deltaproteobacteria > Dissulfurimicrobium)
Derived from the reference map by orthology, which does not show that the pathway is active here.

[Reaction sequence 1]
1. Tetrahydrofolate <=> 5,10-Methylenetetrahydrofolate. 5,10-Methylenetetrahydrofolate + Glycine + H2O <=> Tetrahydrofolate + L-Serine (R00945, EC 2.1.2.1). Catalysed by glycine hydroxymethyltransferase: LGS26_04915.
2. 5,10-Methylenetetrahydrofolate <=> 5,10-Methenyltetrahydrofolate. 5,10-Methylenetetrahydrofolate + NADP+ <=> 5,10-Methenyltetrahydrofolate + NADPH (R01220, EC 1.5.1.5). Catalysed by methylenetetrahydrofolate dehydrogenase (NADP+) / methenyltetrahydrofolate cyclohydrolase: folD (LGS26_01955).
3. 5,10-Methenyltetrahydrofolate <=> 10-Formyltetrahydrofolate. 5,10-Methenyltetrahydrofolate + H2O <=> 10-Formyltetrahydrofolate + H+ (R01655, EC 3.5.4.9). Catalysed by methylenetetrahydrofolate dehydrogenase (NADP+) / methenyltetrahydrofolate cyclohydrolase: folD.
4. 10-Formyltetrahydrofolate <=> Tetrahydrofolate. Tetrahydrofolate + Formate + ATP <=> ADP + Orthophosphate + 10-Formyltetrahydrofolate (R00943, EC 6.3.4.3). Catalysed by formate--tetrahydrofolate ligase: LGS26_01960.

[Reaction sequence 2 (genes listed for only part of it)]
1. L-Methionine => S-Adenosyl-L-methionine. Orthophosphate + Diphosphate + S-Adenosyl-L-methionine <=> ATP + L-Methionine + H2O (R00177, EC 2.5.1.6). Catalysed by S-adenosylmethionine synthetase: metK (LGS26_09195).
2. S-Adenosyl-L-methionine => S-Adenosyl-L-homocysteine. Reaction R04858. No gene is listed for this step.
3. S-Adenosyl-L-homocysteine => L-Homocysteine. S-Adenosyl-L-homocysteine + H2O <=> Adenosine + L-Homocysteine (R00192, EC 3.13.2.1). Catalysed by adenosylhomocysteinase: ahcY (LGS26_09200).
4. L-Serine + L-Homocysteine => L-Cystathionine. Reaction R01290. No gene is listed for this step.

[Further reactions]
- 5-Methyltetrahydrofolate <=> Tetrahydrofolate. 5-Methyltetrahydrofolate + L-Homocysteine <=> Tetrahydrofolate + L-Methionine (R00946, EC 2.1.1.13). Catalysed by methionine synthase / methylenetetrahydrofolate reductase (NADH): LGS26_08025.
- 5,10-Methylenetetrahydrofolate <=> Tetrahydrofolate. 5,10-Methylenetetrahydrofolate + dUMP + NADPH + H+ <=> Tetrahydrofolate + dTMP + NADP+ (R06613, EC 2.1.1.148). Catalysed by thymidylate synthase (FAD): LGS26_01605.
- 5,10-Methylenetetrahydrofolate => 5-Methyltetrahydrofolate. 5-Methyltetrahydrofolate + NAD+ <=> 5,10-Methylenetetrahydrofolate + NADH + H+ (R07168, EC 1.5.1.54). Catalysed by methylenetetrahydrofolate reductase (NADH): LGS26_08700; methionine synthase / methylenetetrahydrofolate reductase (NADH): LGS26_08025.
- Folinic acid => 5,10-Methenyltetrahydrofolate. ATP + Folinic acid + H+ <=> ADP + Orthophosphate + 5,10-Methenyltetrahydrofolate (R02301, EC 6.3.3.2). Catalysed by 5-formyltetrahydrofolate cyclo-ligase: LGS26_05855.
- 5,10-Methenyltetrahydrofolate => Tetrahydrofolate. 5'-Phosphoribosylglycinamide + 5,10-Methenyltetrahydrofolate + H2O <=> 5'-Phosphoribosyl-N-formylglycinamide + Tetrahydrofolate (R04326, EC 2.1.2.2). Catalysed by phosphoribosylglycinamide formyltransferase 1: LGS26_03955.
- 10-Formyltetrahydrofolate <=> Tetrahydrofolate. 10-Formyltetrahydrofolate + 5'-Phosphoribosylglycinamide <=> Tetrahydrofolate + 5'-Phosphoribosyl-N-formylglycinamide (R04325, EC 2.1.2.2). Catalysed by phosphoribosylglycinamide formyltransferase 1: LGS26_03955.
- 10-Formyltetrahydrofolate <=> Tetrahydrofolate. 10-Formyltetrahydrofolate + 1-(5'-Phosphoribosyl)-5-amino-4-imidazolecarboxamide <=> Tetrahydrofolate + 1-(5'-Phosphoribosyl)-5-formamido-4-imidazolecarboxamide (R04560, EC 2.1.2.3). Catalysed by phosphoribosylaminoimidazolecarboxamide formyltransferase / IMP cyclohydrolase: LGS26_02525.

Name of this pathway: One carbon pool by folate - Dissulfurimicrobium hydrothermale
KEGG pathway dhr00670
Class: Metabolism > Metabolism of cofactors and vitamins

[Modules complete in this genome]
- C1-unit interconversion, prokaryotes (M00140)
